Fatty acid elongation in Peptoniphilus raoultii
Subsystem of 1776387.3 (emmamglass/ProbioticsAndWomensHealth), a genome-scale metabolic model of Peptoniphilus raoultii. It holds 7 reactions and 2 genes.
The model file names no subsystems; reactions are grouped by the subsystem or pathway that their identifiers have in BiGG, VMH, KEGG or MetaCyc, so a group may be only a fragment of its pathway.
Identifiers like caq:IM40_01880 are KEGG genes, often of other species, which seem to stand in for this genome's matching genes.

1. Enoyl-Coa Hydratase (C8:0) (rxn34729_c), EC 4.2.1.17, 4.2.1.74
   (S)-Hydroxyoctanoyl-CoA ⇌ (2E)-Octenoyl-CoA + H2O  (cytosol)
   Genes: caq:IM40_01880

2. Enoyl-Coa Hydratase (C6:0) (rxn34728_c), EC 4.2.1.-, 4.2.1.17, 4.2.1.74
   (S)-Hydroxyhexanoyl-CoA ⇌ H2O + (2E)-Hexenoyl-CoA  (cytosol)
   Genes: caq:IM40_01880

3. Enoyl-Coa Hydratase (C14:0) (rxn34732_c), EC 4.2.1.17, 4.2.1.74
   (S)-3-Hydroxytetradecanoyl-CoA ⇌ (2E)-Tetradecenoyl-CoA + H2O  (cytosol)
   Genes: caq:IM40_01880

4. Enoyl-Coa Hydratase (C12:0) (rxn34731_c), EC 4.2.1.17, 4.2.1.74
   (S)-3-Hydroxydodecanoyl-CoA ⇌ (2E)-Dodecenoyl-CoA + H2O  (cytosol)
   Genes: caq:IM40_01880

5. Enoyl-Coa Hydratase (C10:0) (rxn34730_c), EC 4.2.1.17, 4.2.1.74
   (S)-Hydroxydecanoyl-CoA ⇌ (2E)-Decenoyl-CoA + H2O  (cytosol)
   Genes: caq:IM40_01880

6. Enoyl-Coa Hydratase (C16:0) (rxn34733_c), EC 4.2.1.17, 4.2.1.74
   (S)-3-Hydroxyhexadecanoyl-CoA ⇌ (2E)-Hexadecenoyl-CoA + H2O  (cytosol)
   Genes: caq:IM40_01880

7. Acetyl-Coa C-Acyltransferase, Putative / 3-Ketoacyl-Coa Thiolase, Putative (rxn19980_c), EC 2.3.1.16, 2.3.1.9
   Acetyl-CoA + Butyryl-CoA ⇌ 3-Oxohexanoyl-CoA + CoA  (cytosol)
   Genes: phar:NCTC13077_00445

Genes: caq:IM40_01880, phar:NCTC13077_00445